Target: PLEKHG3
Organism: Homo sapiens
Evidence: text mining, prediction, high-throughput screens or automatic expansion of pathway diagrams; not curated as such by hand
Identifier: A1L390
Protein name: Pleckstrin homology domain-containing family G member 3

Text-mined or predicted regulation:
Transcription factors without a cited paper, each regulates transcription of PLEKHG3: ATF3, EP300, RXRA [ENCODE-distal]; CEBPA, CTCF, EGR1, ETS1, FOXA1, PRDM14, TFAP2C, TP53 [PAZAR, DoRothEA confidence D]; CLOCK, FLI1, GATA6, GRHL2, HNF4G, IRF1, KLF4, KLF6, KMT2A, MBD3, MEIS1, MNT, NANOG, NR1H2, POU5F1, PROX1, RUNX1, SMAD3, SNAI2, STAT3, TCF12, TCF4, TCF7L2, TFAP4, ZC3H8, ZNF750 [ReMap, DoRothEA confidence D]; ELF3, TP63 [HOCOMOCO, ReMap, DoRothEA confidence C]; FOS [JASPAR, PAZAR, DoRothEA confidence C]; HNF1B [JASPAR, ReMap, DoRothEA confidence C]; HNF4A, MITF, STAT1 [PAZAR, ReMap, DoRothEA confidence B]

Intercellular roles and location: intracellular